Clusters of the STRING functional association network
Organism: Fusobacterium varium ATCC 27725
Each line gives the genes, then the name.

proS, ileS, argS, metG, ileS-2, leuS -> Aminoacyl-tRNA synthetase, class Ia, anticodon-binding
EES64199.1, EES64200.1, EES64201.1, EES64202.1, EES64203.1, EES64204.1, kbaY -> Mixed, incl. UbiC transcription regulator-associated, and Domain of unknown function (DUF4976)
manA, EES62766.1, EES62767.1, EES64366.2, EES64367.1 -> Mixed, incl. Sulfite exporter TauE/SafE, and Intramolecular oxidoreductase activity
EES62322.1, EES62355.1, EES62359.1, EES62517.1, EES62536.2, EES62758.1, EES62759.1, EES63059.1, EES64537.1, EES64723.2, EES64792.2, EES64886.1, fucU, fucP, fucO, EES64890.1, fucI, EES64892.1, EES64960.1, EES64269.1, EES64273.1, EES64420.1, EES64485.1, EES65076.1, EES63638.1, EES63639.1, EES63757.1, EES63771.1 -> Mixed, incl. Helix_turn_helix gluconate operon transcriptional repressor, and Cupin domain
EES62322.1, EES62355.1, EES62359.1, EES62517.1, EES62536.2, EES62758.1, EES62759.1, EES63059.1, EES64537.1, EES64723.2, EES64792.2, EES64886.1, EES64960.1, EES64269.1, EES64273.1, EES64420.1, EES64485.1, EES65076.1, EES63638.1, EES63639.1, EES63757.1, EES63771.1 -> Mixed, incl. Helix_turn_helix gluconate operon transcriptional repressor, and Cupin domain
EES62322.1, EES62355.1, EES62359.1, EES62517.1, EES62536.2, EES63059.1, EES64537.1, EES64960.1, EES64273.1, EES64420.1, EES65076.1, EES63638.1, EES63639.1, EES63771.1 -> Helix_turn_helix gluconate operon transcriptional repressor, and RpiR-like, SIS domain
EES62355.1, EES62517.1, EES64537.1, EES64273.1, EES65076.1 -> LacI-type HTH domain, and UbiC transcription regulator-associated
EES62322.1, EES62359.1, EES62536.2, EES63059.1, EES64960.1, EES64420.1, EES63771.1 -> RpiR-like, SIS domain, and FCD domain
EES62758.1, EES62759.1, EES64792.2, EES64886.1, EES64269.1 -> Cupin domain
fucU, fucP, fucO, EES64890.1, fucI -> Fucose metabolic process, and Carbohydrate kinase, FGGY, C-terminal
EES63148.2, EES63149.1, rbsB, rbsC, rbsA, rbsD, rbsK, EES63155.1, EES64554.1, EES64686.1, rbsC-2, EES64688.1, mglB, rbsA-2, mglC, EES63668.1, EES63669.1, EES63670.1, EES63671.1, EES63672.1, EES63673.1, EES63674.1, EES63675.1, EES63676.1, EES63731.1, EES63744.1, EES63745.1, alsA, EES63747.1, EES63748.2, EES63749.1, EES63926.1 -> Mixed, incl. Periplasmic binding protein-like I, and ABC transporter, permease
rbsB, rbsC, rbsA, rbsD, rbsK, EES63155.1, EES64554.1, EES64686.1, rbsC-2, EES64688.1, mglB, rbsA-2, mglC, EES63731.1, EES63744.1, EES63745.1, alsA, EES63747.1, EES63748.2, EES63749.1, EES63926.1 -> Mixed, incl. Periplasmic binding protein-like I, and ABC transporter, permease
rbsB, rbsC, rbsA, rbsD, rbsK, EES63155.1, EES64686.1, rbsC-2, EES64688.1, EES63745.1, alsA, EES63747.1 -> Mixed, incl. Bacterial chemotaxis, and ABC transporter, permease
rbsB, rbsC, rbsA, EES64686.1, rbsC-2, EES64688.1 -> Mixed, incl. Bacterial chemotaxis, and ABC-type carbohydrate transporter activity
EES64554.1, EES63731.1, EES63744.1, EES63748.2, EES63749.1, EES63926.1 -> Gfo/Idh/MocA-like oxidoreductase, N-terminal, and Xylose isomerase-like TIM barrel
EES63669.1, EES63670.1, EES63671.1, EES63672.1, EES63673.1 -> ABC transporter, permease, and Periplasmic binding protein-like I
EES62792.2, galE, EES62794.1, EES62795.2, galE-2, galT, galK, EES64193.1 -> Galactose metabolic process, and Aldose 1-epimerase
EES64812.1, EES64813.1, EES64814.1, EES64815.1, EES64816.1, EES64817.1, EES64818.1, EES64819.2, EES64824.1, EES64825.1, nusB -> Mostly uncharacterized, incl. NusB family, and L-seryl-tRNA selenium transferase-like
EES64813.1, EES64815.1, EES64816.1, EES64817.1, EES64818.1 -> Mixed, incl. L-seryl-tRNA selenium transferase-like, and Pentose phosphate pathway
EES64529.1, EES64530.1, hppA, EES64540.1, EES64541.1, EES64542.1, nanA -> Mixed, incl. YhcH/YjgK/YiaL, and rRNA catabolic process
glgA, glgD, glgC, glgB, glgP, malQ, EES62694.1, EES62696.1, EES62698.1, EES64951.1, EES64953.1, EES64954.1, EES64956.1, EES64957.1, EES64958.1, EES64959.1 -> Mixed, incl. Glucan metabolic process, and Glycoside hydrolase superfamily
glgA, glgD, glgC, glgB, glgP, malQ, EES62694.1, EES62696.1, EES62698.1, EES64957.1 -> Glucan metabolic process, and Glycoside hydrolase superfamily
glgA, glgD, glgC, glgB, glgP -> Glucan metabolic process
EES64951.1, EES64953.1, EES64954.1, EES64956.1, EES64958.1, EES64959.1 -> Mixed, incl. Phosphodiesterase MJ0936/Vps29, and Phosphoenolpyruvate-dependent sugar phosphotransferase system, EIIA 2
EES62330.1, EES62332.1, EES62333.1, yqeV, EES62335.1, EES62336.1, rnj, EES62339.1, EES62340.1, EES62342.1, rrmJ, EES62344.1, rsmI, EES62348.1, EES62349.1, EES62350.2, EES62351.1, EES62352.1, EES62353.1, EES62354.1, EES62356.1, EES62357.2, EES62901.1, eda, EES62903.1, EES63486.1, siaP, siaT, kdgT, EES64547.1, EES64548.1, EES64745.1, EES64746.2, EES64747.2, EES64748.2, EES64749.1, EES64750.1, dgoD, EES64893.1, EES64894.1, EES64895.1, EES64896.1, kduI, kduD, EES64274.1, EES64275.1, EES64276.1, EES64277.1 -> Mixed, incl. TRAP transporter solute receptor DctP, and TRAP transporter large membrane protein DctM
EES62352.1, EES62353.1, EES62354.1, EES62901.1, eda, EES62903.1, EES63486.1, siaP, siaT, kdgT, EES64547.1, EES64548.1, EES64745.1, EES64746.2, EES64747.2, EES64748.2, EES64749.1, EES64750.1, dgoD, EES64893.1, EES64894.1, EES64895.1, EES64896.1, kduI, kduD, EES64274.1, EES64275.1, EES64276.1, EES64277.1 -> Mixed, incl. TRAP transporter solute receptor DctP, and TRAP transporter large membrane protein DctM
EES62352.1, EES62353.1, EES62354.1, siaP, siaT, EES64745.1, EES64746.2, EES64747.2, EES64748.2, EES64749.1, EES64750.1, dgoD, EES64894.1, EES64895.1, EES64896.1, EES64274.1, EES64275.1, EES64276.1, EES64277.1 -> Mixed, incl. TRAP transporter solute receptor DctP, and TRAP transporter large membrane protein DctM
EES62352.1, EES62353.1, EES62354.1, siaP, siaT, EES64894.1, EES64895.1, EES64896.1, EES64274.1, EES64275.1, EES64276.1, EES64277.1 -> TRAP transporter solute receptor DctP, and TRAP transporter large membrane protein DctM
siaP, siaT, EES64894.1, EES64895.1, EES64896.1 -> TRAP transporter solute receptor DctP, and TRAP transporter large membrane protein DctM
EES64745.1, EES64746.2, EES64747.2, EES64748.2, EES64749.1, EES64750.1, dgoD -> Mixed, incl. KDPG/KHG aldolase, and IclR helix-turn-helix domain
EES62901.1, eda, EES62903.1, EES63486.1, kdgT, EES64547.1, EES64548.1, EES64893.1, kduI, kduD -> Mixed, incl. Bacterial transcriptional regulator, and Pentose and glucuronate interconversions
EES62901.1, eda, EES62903.1, EES63486.1, EES64893.1 -> Bacterial transcriptional regulator, and KDPG/KHG aldolase
EES62395.1, rho, EES62509.1, EES62569.1, EES63007.1, EES63349.1, nusG, rpoB, rpoC, rpoZ, EES64999.2, EES64360.2, EES63781.1, EES65240.1, rpoD, rpoA -> Transcription, DNA-templated, and MerR-type HTH domain
EES62330.1, EES62332.1, EES62333.1, yqeV, EES62335.1, EES62336.1, rnj, EES62339.1, EES62340.1, EES62342.1, rrmJ, EES62344.1, rsmI, EES62348.1, EES62349.1, EES62350.2, EES62351.1 -> Mixed, incl. rRNA processing, and Host cell
rnj, EES62339.1, EES62340.1, EES62342.1, rrmJ, EES62344.1, rsmI -> Mixed, incl. Exoribonuclease activity, and Host cell
rpoB, rpoC, rpoZ, EES64360.2, EES63781.1, rpoA -> RNA polymerase, and PLD-like domain
EES62330.1, EES62332.1, EES62333.1, yqeV, EES62335.1 -> Mixed, incl. tRNA methylthiolation, and rRNA (uridine) methyltransferase activity
EES62898.1, EES62899.2, EES62900.1, EES64799.1, dapA-2, EES64801.1, EES64802.1, EES64803.1, pdxA, EES64805.1, EES64806.1, cspE-3, EES64837.2, EES64838.1, EES64839.1, EES64840.1, EES63903.1, EGR54198.1 -> Mixed, incl. Bordetella uptake gene, and Protein of unknown function DUF1468
EES62898.1, EES62899.2, EES62900.1, EES64837.2, EES64838.1, EES64839.1, EES64840.1 -> Mixed, incl. Bordetella uptake gene, and Protein of unknown function DUF1468
EES64799.1, dapA-2, EES64801.1, EES64802.1, EES64803.1, pdxA -> Mixed, incl. FAD-dependent oxidoreductase SdhA/FrdA/AprA, and 4-hydroxy-tetrahydrodipicolinate synthase, DapA
